EMBL GEMs Planctomicrobium piriforme DSM 26348: Transport, Outer Membrane Porin
Organism: Planctomicrobium piriforme DSM 26348
41 reactions and 1 gene.
The model file names no subsystems; reactions are grouped by the subsystem or pathway that their identifiers have in BiGG, VMH, KEGG or MetaCyc, so a group may be only a fragment of its pathway.

- 3 Hydroxyphenylacetic acid [extracellular space] ⇌ 3 Hydroxyphenylacetic acid [periplasm]. 3 hydroxyphenylacetic acid transport via diffusion extracellular to periplasm, encoded by WP_092055298.1.
- L-alanine-D-glutamate-meso-2,6-diaminoheptanedioate [extracellular space] ⇌ L-alanine-D-glutamate-meso-2,6-diaminoheptanedioate [periplasm]. LalaDgluMdap (tripeptide) transport via diffusion (extracellular to periplasm), no gene assigned.
- L-alanine-D-glutamate-meso-2,6-diaminoheptanedioate-D-alanine [extracellular space] ⇌ L-alanine-D-glutamate-meso-2,6-diaminoheptanedioate-D-alanine [periplasm]. LalaDgluMdapDala (pentapeptide) transport via diffusion (extracellular to periplasm), no gene assigned.
- D-Alanyl-D-alanine [extracellular space] ⇌ D-Alanyl-D-alanine [periplasm]. D-alanyl-D-alanine (DalaDala) transport via diffusion (extracellular to periplasm), no gene assigned.
- N-Acetyl-D-glucosamine(anhydrous)N-Acetylmuramic acid [extracellular space] ⇌ N-Acetyl-D-glucosamine(anhydrous)N-Acetylmuramic acid [periplasm]. GlcNAc-anhMurNAc transport via diffusion (extracellular to periplasm), no gene assigned.
- L-Arginine [extracellular space] ⇌ L-Arginine [periplasm]. L-arginine transport via diffusion (extracellular to periplasm), no gene assigned.
- Calcium [extracellular space] ⇌ Calcium [periplasm]. Calcium (Ca+2) transport via diffusion (extracellular to periplasm) (EC 3.6.3.8), no gene assigned.
- Cadmium [extracellular space] ⇌ Cadmium [periplasm]. Cadmium (Cd+2) transport via diffusion (extracellular to periplasm), no gene assigned.
- Cys-Gly [extracellular space] ⇌ Cys-Gly [periplasm]. L-Cysteinylglycine transport via diffusion (extracellular to periplasm), no gene assigned.
- Choline [extracellular space] ⇌ Choline [periplasm]. Choline transport via diffusion (extracellular to periplasm), no gene assigned.
- Cellobiose [extracellular space] ⇌ Cellobiose [periplasm]. Cellobiose transport transport via diffusion extracellular to periplasm, encoded by WP_092055298.1.
- Cellobiose [periplasm] → Cellobiose [cytosol]. Cellobiose transport via permease, no gene assigned.
- Chloride [extracellular space] ⇌ Chloride [periplasm]. Chloride (Cl-1) transport via diffusion (extracellular to periplasm), no gene assigned.
- Cu2+ [extracellular space] ⇌ Cu2+ [periplasm]. Copper (Cu+2) transport via diffusion (extracellular to periplasm), no gene assigned.
- D-Alanine [extracellular space] ⇌ D-Alanine [periplasm]. D-Alanine transport via diffusion (extracellular to periplasm), no gene assigned.
- D Arabinose [extracellular space] ⇌ D Arabinose [periplasm]. D-arabinose transport via diffusion (extracellular to periplasm), encoded by WP_092055298.1.
- D-Lactate [extracellular space] ⇌ D-Lactate [periplasm]. D-lactate transport via diffusion (extracellular to periplasm), no gene assigned.
- Ethanolamine [extracellular space] ⇌ Ethanolamine [periplasm]. Ethanolamine transport via diffusion (extracellular), no gene assigned.
- D-Glucose 1-phosphate [extracellular space] ⇌ D-Glucose 1-phosphate [periplasm]. D-glucose 1-phosphate transport via diffusion, no gene assigned.
- Sn-Glycero-3-phosphocholine [extracellular space] ⇌ Sn-Glycero-3-phosphocholine [periplasm]. Glycero-3-phosphocholine transport via diffusion (extracellular to periplasm), no gene assigned.
- Sn-Glycero-3-phosphoethanolamine [extracellular space] ⇌ Sn-Glycero-3-phosphoethanolamine [periplasm]. Glycero-3-phosphoethanolamine transport via diffusion (extracellular to periplasm), no gene assigned.
- Sn-Glycero-3-phospho-1-inositol [extracellular space] ⇌ Sn-Glycero-3-phospho-1-inositol [periplasm]. Glycero-3-phospho-1-inositol transport via diffusion (extracellular to periplasm), no gene assigned.
- Glycerophosphoserine [extracellular space] ⇌ Glycerophosphoserine [periplasm]. Glycerophosphserine transport via diffusion (extracellular to periplasm), no gene assigned.
- Alpha-D-Galactose 1-phosphate [extracellular space] ⇌ Alpha-D-Galactose 1-phosphate [periplasm]. D-galactose 1-phosphate transport via diffusion (extracellular to periplasm), no gene assigned.
- D-Galactonate [extracellular space] ⇌ D-Galactonate [periplasm]. D-galactonate transport via diffusion (extracellular to periplasm), no gene assigned.
- D-Galactose [extracellular space] ⇌ D-Galactose [periplasm]. D-galactose transport via diffusion (extracellular to periplasm), no gene assigned.
- D-Gluconate [extracellular space] ⇌ D-Gluconate [periplasm]. D-gluconate transport via diffusion (extracellular to periplasm), no gene assigned.
- D-Glucuronate [extracellular space] ⇌ D-Glucuronate [periplasm]. D-glucuronat transport via diffusion (extracellular to periplasm), no gene assigned.
- Glycerol 3-phosphate [extracellular space] ⇌ Glycerol 3-phosphate [periplasm]. Glycerol-3-phosphate transport via diffusion (extracellular to periplasm), no gene assigned.
- Reduced glutathione [extracellular space] ⇌ Reduced glutathione [periplasm]. Glutathione transport via diffusion (extracellular to periplasm), no gene assigned.
- H2O [extracellular space] ⇌ H2O [periplasm]. H2O transport via diffusion (extracellular to periplasm), spontaneous (no gene).
- Indole [extracellular space] ⇌ Indole [periplasm]. Indole transport via diffusion (extracellular to periplasm), no gene assigned.
- Myo-Inositol [extracellular space] ⇌ Myo-Inositol [periplasm]. Inositol transport via diffusion (extracellular to periplasm), no gene assigned.
- L-Lactate [extracellular space] ⇌ L-Lactate [periplasm]. L-lactate transport via diffusion (extracellular to periplasm), no gene assigned.
- L-Lysine [extracellular space] ⇌ L-Lysine [periplasm]. L-lysine transport via diffusion (extracellular to periplasm), no gene assigned.
- Magnesium [extracellular space] ⇌ Magnesium [periplasm]. Magnesium (Mg+2) transport via diffusion (extracellular to periplasm), no gene assigned.
- Ammonium [extracellular space] ⇌ Ammonium [periplasm]. Ammonia transport via diffusion (extracellular to periplasm), spontaneous (no gene).
- Nitrate [extracellular space] ⇌ Nitrate [periplasm]. Nitrate transport via diffusion (extracellular to periplasm), no gene assigned.
- Putrescine [extracellular space] ⇌ Putrescine [periplasm]. Putrescine transport via diffusion (extracellular to periplasm), no gene assigned.
- L-Serine [extracellular space] ⇌ L-Serine [periplasm]. L-serine transport via diffusion (extracellular to periplasm), no gene assigned.
- Sulfate [extracellular space] ⇌ Sulfate [periplasm]. Sulfate transport via diffusion (extracellular to periplasm), no gene assigned.